Tyrosine, Tryptophan, and Phenylalanine Metabolism in Dolosicoccus paucivorans DSM 15742
Subsystem of EMBL GEMs Dolosicoccus paucivorans DSM 15742, a genome-scale metabolic model of Dolosicoccus paucivorans DSM 15742. It holds 4 reactions and 1 gene.
The model file names no subsystems; reactions are grouped by the subsystem or pathway that their identifiers have in BiGG, VMH, KEGG or MetaCyc, so a group may be only a fragment of its pathway.

1. Chorismate mutase (CHORM), EC 5.4.99.5
   Chorismate → Prephenate  (cytosol)

2. Prephenate dehydratase (PPNDH), EC 4.2.1.91
   H+ + Prephenate → CO2 + H2O + Phenylpyruvate  (cytosol)

3. Phenylalanine transaminase (PHETA1), EC 2.6.1.9
   2-Oxoglutarate + L-Phenylalanine ⇌ L-Glutamate + Phenylpyruvate  (cytosol)
   Genes: WP_092085312.1

4. Tyrosine transaminase (TYRTA), EC 2.6.1.1, 2.6.1.5, 2.6.1.57
   2-Oxoglutarate + L-Tyrosine ⇌ 3-(4-Hydroxyphenyl)pyruvate + L-Glutamate  (cytosol)
   Genes: WP_092085312.1